# Phenylalanine metabolism - Corynebacterium comes
KEGG pathway ccoe00360
Organism: Corynebacterium comes (Prokaryotes > Bacteria > Actinomycetota > Corynebacterium)
Genes are placed on KEGG's reference pathway by orthology. The organism may not use every step.
Class: Metabolism > Amino acid metabolism

## Phenylacetate degradation, phenylaxetate => acetyl-CoA/succinyl-CoA (module M00878, partly present)
Step 1: Phenylacetic acid => Phenylacetyl-CoA. ATP + Phenylacetic acid + CoA <=> AMP + Diphosphate + Phenylacetyl-CoA (R02539, EC 6.2.1.30). Catalysed by phenylacetate-CoA ligase: paaK (CETAM_12885).
Step 2: Phenylacetyl-CoA => 2-(1,2-Epoxy-1,2-dihydrophenyl)acetyl-CoA. Phenylacetyl-CoA + Oxygen + NADPH + H+ <=> 2-(1,2-Epoxy-1,2-dihydrophenyl)acetyl-CoA + H2O + NADP+ (R09838, EC 1.14.13.149). Catalysed by ring-1,2-phenylacetyl-CoA epoxidase subunit PaaA: paaA (CETAM_12900); ring-1,2-phenylacetyl-CoA epoxidase subunit PaaB: paaB (CETAM_12905); ring-1,2-phenylacetyl-CoA epoxidase subunit PaaC: paaC (CETAM_12910); ring-1,2-phenylacetyl-CoA epoxidase subunit PaaD: paaD (CETAM_12915); ring-1,2-phenylacetyl-CoA epoxidase subunit PaaE: paaE (CETAM_12920).
Step 3: 2-(1,2-Epoxy-1,2-dihydrophenyl)acetyl-CoA => 2-Oxepin-2(3H)-ylideneacetyl-CoA. Reaction R09837. No gene is listed for this step.
Step 4: 2-Oxepin-2(3H)-ylideneacetyl-CoA => 3-Oxo-5,6-dehydrosuberyl-CoA semialdehyde. 2-Oxepin-2(3H)-ylideneacetyl-CoA + H2O <=> 3-Oxo-5,6-dehydrosuberyl-CoA semialdehyde (R09836, EC 3.3.2.12). Catalysed by oxepin-CoA hydrolase / 3-oxo-5,6-dehydrosuberyl-CoA semialdehyde dehydrogenase: paaZ (CETAM_12950).
Step 5: 3-Oxo-5,6-dehydrosuberyl-CoA semialdehyde => 3-Oxo-5,6-dehydrosuberyl-CoA. 3-Oxo-5,6-dehydrosuberyl-CoA semialdehyde + NADP+ + H2O <=> 3-Oxo-5,6-dehydrosuberyl-CoA + NADPH + H+ (R09820, EC 1.2.1.91). Catalysed by oxepin-CoA hydrolase / 3-oxo-5,6-dehydrosuberyl-CoA semialdehyde dehydrogenase: paaZ.
Step 6: 3-Oxo-5,6-dehydrosuberyl-CoA => 5-Carboxy-2-pentenoyl-CoA. Reaction R09839. No gene is listed for this step.
Step 7: 5-Carboxy-2-pentenoyl-CoA => (3S)-3-Hydroxyadipyl-CoA. 5-Carboxy-2-pentenoyl-CoA + H2O <=> (3S)-3-Hydroxyadipyl-CoA (R06942, EC 4.2.1.17). Catalysed by enoyl-CoA hydratase: echA1 (CETAM_03010).
Step 8: (3S)-3-Hydroxyadipyl-CoA => 3-Oxoadipyl-CoA. (3S)-3-Hydroxyadipyl-CoA + NAD+ <=> 3-Oxoadipyl-CoA + NADH + H+ (R06941, EC 1.1.1.157). Catalysed by 3-hydroxybutyryl-CoA dehydrogenase: mmgB1 (CETAM_10635), mmgB2 (CETAM_12940), fadB2 (CETAM_13015).
Step 9: 3-Oxoadipyl-CoA => Succinyl-CoA. Reaction R00829. No gene is listed for this step.

## Further reactions
trans-Cinnamate => cis-3-(3-Carboxyethenyl)-3,5-cyclohexadiene-1,2-diol. trans-Cinnamate + Oxygen + NADH + H+ <=> cis-3-(3-Carboxyethenyl)-3,5-cyclohexadiene-1,2-diol + NAD+ (R06783, EC 1.14.12.19). Catalysed by 3-phenylpropionate/trans-cinnamate dioxygenase ferredoxin reductase component: thcD1 (CETAM_00445), thcD3 (CETAM_04415), andAa (CETAM_06565), thcD4 (CETAM_10280).
Phenylpropanoate => cis-3-(Carboxy-ethyl)-3,5-cyclo-hexadiene-1,2-diol. Phenylpropanoate + Oxygen + NADH + H+ <=> cis-3-(Carboxy-ethyl)-3,5-cyclo-hexadiene-1,2-diol + NAD+ (R06782, EC 1.14.12.19). Catalysed by 3-phenylpropionate/trans-cinnamate dioxygenase ferredoxin reductase component: thcD1, thcD3, andAa, thcD4.
Phenylacetyl-CoA => Phenylacetic acid. Phenylacetyl-CoA + H2O <=> Phenylacetic acid + CoA (R09840, EC 3.1.2.-). Catalysed by acyl-CoA thioesterase: paaI (CETAM_12895).
Phenylpyruvate <=> L-Phenylalanine. L-Phenylalanine + 2-Oxoglutarate <=> Phenylpyruvate + L-Glutamate (R00694, EC 2.6.1.9). Catalysed by histidinol-phosphate aminotransferase: pat (CETAM_01180), hisC (CETAM_08530).
2-Phenylacetamide => Phenylacetic acid. 2-Phenylacetamide + H2O <=> Phenylacetic acid + Ammonia (R02540, EC 3.5.1.4). Catalysed by amidase: nylA (CETAM_12530).
Phenylethyl alcohol <=> Phenylacetaldehyde. Phenylethyl alcohol + NAD+ <=> Phenylacetaldehyde + NADH + H+ (R02611, EC 1.1.1.90). Catalysed by aryl-alcohol dehydrogenase: xylB3 (CETAM_10240).
